Organism: Paucilactobacillus suebicus DSM 5007 = KCTC 3549. Proteins placed by automatic annotation (unreviewed entries).

Sub-pathway: 2-amino-4-hydroxy-6-hydroxymethyl-7,8-dihydropteridine diphosphate from 7,8-dihydroneopterin triphosphate
Step 3 of 4: dihydroneopterin aldolase (EC 4.1.2.25). Genes: FD16_GL001078 (A0A0R1VZQ2)
  7,8-dihydroneopterin = 6-hydroxymethyl-7,8-dihydropterin + glycolaldehyde [RHEA:10540]
Step 4 of 4: 2-amino-4-hydroxy-6-hydroxymethyldihydropteridine diphosphokinase (EC 2.7.6.3). Genes: FD16_GL001079 (A0A0R1W680)
  6-hydroxymethyl-7,8-dihydropterin + ATP = (7,8-dihydropterin-6-yl)methyl diphosphate + AMP + H(+) [RHEA:11412]

Sub-pathway: 7,8-dihydrofolate from 2-amino-4-hydroxy-6-hydroxymethyl-7,8-dihydropteridine diphosphate and 4-aminobenzoate
Step 1 of 2: dihydropteroate synthase (EC 2.5.1.15). Genes: FD16_GL001083 (A0A0R1VZD5)
  (7,8-dihydropterin-6-yl)methyl diphosphate + 4-aminobenzoate = 7,8-dihydropteroate + diphosphate [RHEA:19949]

Sub-pathway: 5,6,7,8-tetrahydrofolate from 7,8-dihydrofolate
Step 1 of 1: dihydrofolate reductase (EC 1.5.1.3). Genes: FD16_GL000661 (A0A0R1W1E6)
  (6S)-5,6,7,8-tetrahydrofolate + NADP(+) = 7,8-dihydrofolate + NADPH + H(+) [RHEA:15009]

Pathway: tetrahydrofolate biosynthesis (cofactor biosynthesis) in Paucilactobacillus suebicus DSM 5007 = KCTC 3549.
